Protein modification > glycosylation > N-linked glycosylation > dolichol-phosphate-linked oligosaccharide precursor assembly
Carica papaya, MapMan bin assignment (PLAZA 5.0)

Identifier: 18.1.1.4
Parent bin: Protein modification > glycosylation > N-linked glycosylation
Child terms with annotated genes: Protein modification > glycosylation > N-linked glycosylation > dolichol-phosphate-linked oligosaccharide precursor assembly > UDP-N-acetylglucosamine-phosphate transferase (ALG7) (1); Protein modification > glycosylation > N-linked glycosylation > dolichol-phosphate-linked oligosaccharide precursor assembly > alpha-1,2 glucosyltransferase (ALG10) (1); Protein modification > glycosylation > N-linked glycosylation > dolichol-phosphate-linked oligosaccharide precursor assembly > ALG13-ALG14 UDP-N-acetylglucosamine transferase heterodimer (2); Protein modification > glycosylation > N-linked glycosylation > dolichol-phosphate-linked oligosaccharide precursor assembly > beta-1,4-mannosyl-transferase (ALG1) (1); Protein modification > glycosylation > N-linked glycosylation > dolichol-phosphate-linked oligosaccharide precursor assembly > alpha-1,3/1,6-mannosyltransferase (ALG2) (1); Protein modification > glycosylation > N-linked glycosylation > dolichol-phosphate-linked oligosaccharide precursor assembly > alpha-1,2-mannosyltransferase (ALG11) (1); Protein modification > glycosylation > N-linked glycosylation > dolichol-phosphate-linked oligosaccharide precursor assembly > alpha-1,3-mannosyltransferase (ALG3) (1); Protein modification > glycosylation > N-linked glycosylation > dolichol-phosphate-linked oligosaccharide precursor assembly > alpha-1,2-mannosyltransferase (ALG9) (1)

Protein modification > glycosylation > N-linked glycosylation > dolichol-phosphate-linked oligosaccharide precursor assembly > UDP-N-acetylglucosamine-phosphate transferase (ALG7) (1):
Cpa.g.sc120.7

Protein modification > glycosylation > N-linked glycosylation > dolichol-phosphate-linked oligosaccharide precursor assembly > alpha-1,2 glucosyltransferase (ALG10) (1):
- Cpa.g.sc332.7

Protein modification > glycosylation > N-linked glycosylation > dolichol-phosphate-linked oligosaccharide precursor assembly > ALG13-ALG14 UDP-N-acetylglucosamine transferase heterodimer (2):
Cpa.g.sc116.50, Cpa.g.sc58.76

Protein modification > glycosylation > N-linked glycosylation > dolichol-phosphate-linked oligosaccharide precursor assembly > beta-1,4-mannosyl-transferase (ALG1) (1):
Cpa.g.sc132.61

Protein modification > glycosylation > N-linked glycosylation > dolichol-phosphate-linked oligosaccharide precursor assembly > alpha-1,3/1,6-mannosyltransferase (ALG2) (1):
- Cpa.g.sc77.17

Protein modification > glycosylation > N-linked glycosylation > dolichol-phosphate-linked oligosaccharide precursor assembly > alpha-1,2-mannosyltransferase (ALG11) (1):
- Cpa.g.sc1441.3

Protein modification > glycosylation > N-linked glycosylation > dolichol-phosphate-linked oligosaccharide precursor assembly > alpha-1,3-mannosyltransferase (ALG3) (1):
- Cpa.g.sc9.209

Protein modification > glycosylation > N-linked glycosylation > dolichol-phosphate-linked oligosaccharide precursor assembly > alpha-1,2-mannosyltransferase (ALG9) (1):
Cpa.g.sc97.103
